External stimuli response > pathogen > effector-triggered immunity (ETI) network > co-regulatory protein (RAR1)
Eucalyptus grandis, MapMan bin assignment (PLAZA 5.0)

Identifier: 26.9.2.5
Parent bin: External stimuli response > pathogen > effector-triggered immunity (ETI) network

Genes assigned to this bin (1):
- LOC104449494 (cysteine and histidine-rich domain-containing protein RAR1)
